# Nicotinate and nicotinamide metabolism - Zonotrichia leucophrys gambelii (white-crowned sparrow)
KEGG pathway zle00760
Organism: Zonotrichia leucophrys gambelii (white-crowned sparrow) (Eukaryotes > Animals > Birds > Passeriformes)
Genes are placed on KEGG's reference pathway by orthology. The organism may not use every step.
Only part of this genome's gene assignments is listed here.
Class: Metabolism > Metabolism of cofactors and vitamins

[NAD biosynthesis, aspartate => quinolinate => NAD (module M00115, partly present)]
(1) L-Aspartate => Iminoaspartate. L-Aspartate + NAD+ <=> Iminoaspartate + NADH + H+ (R07410, EC 1.4.1.21). Catalysed by aspartate dehydrogenase: ASPDH (135460496). Alternatively: L-Aspartate + NADP+ <=> Iminoaspartate + NADPH + H+ (R07407, EC 1.4.1.21). Catalysed by aspartate dehydrogenase: ASPDH.
(2) Iminoaspartate => Quinolinate. Reaction R04292.
(3) Quinolinate => Nicotinate D-ribonucleotide. Reaction R03348.
(4) Nicotinate D-ribonucleotide <=> Deamino-NAD+. ATP + Nicotinate D-ribonucleotide <=> Diphosphate + Deamino-NAD+ (R03005, EC 2.7.7.1, 2.7.7.18). Catalysed by nicotinamide mononucleotide adenylyltransferase: NMNAT2 (135451047), NMNAT3 (135451534), NMNAT1 (135456556).
(5) Deamino-NAD+ => NAD+. ATP + Deamino-NAD+ + L-Glutamine + H2O <=> AMP + Diphosphate + NAD+ + L-Glutamate (R00257, EC 6.3.5.1). Catalysed by NAD+ synthase (glutamine-hydrolysing): NADSYN1 (135449055).

[Further reactions]
Nicotinate D-ribonucleotide <=> Nicotinate. Nicotinate D-ribonucleotide + Diphosphate + ADP + Orthophosphate <=> Nicotinate + 5-Phospho-alpha-D-ribose 1-diphosphate + ATP + H2O + H+ (R01724, EC 6.3.4.21). Catalysed by nicotinate phosphoribosyltransferase: NAPRT (135444709).
Nicotinate D-ribonucleotide => Nicotinate D-ribonucleoside. Nicotinate D-ribonucleotide + H2O <=> Nicotinate D-ribonucleoside + Orthophosphate (R03346, EC 3.1.3.5). Catalysed by 5'-nucleotidase: NT5C1B (135445386), 135448958, NT5C2 (135449320), NT5M (135454244), NT5C (135455375), 135456876, NT5C1A (135457242); 5'-nucleotidase: NT5E (135445279).
Nicotinate D-ribonucleoside <=> Nicotinate. Nicotinate D-ribonucleoside + Orthophosphate <=> Nicotinate + alpha-D-Ribose 1-phosphate + H+ (R02295, EC 2.4.2.1). Catalysed by purine-nucleoside phosphorylase: 135452976, PNP (135460678).
Nicotinate D-ribonucleoside => Nicotinate D-ribonucleotide. Nicotinate D-ribonucleotide + ADP <=> Nicotinate D-ribonucleoside + ATP (R03347, EC 2.7.1.173). Catalysed by nicotinamide/nicotinate riboside kinase: 135452456, NMRK2 (135458810), NMRK1 (135459521).
Deamino-NAD+ => Nicotinate D-ribonucleotide. Deamino-NAD+ + H2O <=> AMP + Nicotinate D-ribonucleotide (R03004, EC 3.6.1.22, 3.6.1.9). Catalysed by ectonucleotide pyrophosphatase/phosphodiesterase family member 1/3: ENPP1 (135445519), ENPP3 (135445520); NAD+ diphosphatase: NUDT13 (135449565), NUDT12 (135459822).
NAD+ => Nicotinamide. NAD+ + H2O <=> Nicotinamide + ADP-ribose (R00102, EC 3.2.2.6). Catalysed by ADP-ribosyl cyclase 1: 135447074; ADP-ribosyl cyclase 2: BST1 (135447073); NAD(+) hydrolase SARM1: SARM1 (135455812).
1-Methylnicotinamide => N1-Methyl-4-pyridone-5-carboxamide. 1-Methylnicotinamide + Oxygen + H2O <=> N1-Methyl-4-pyridone-5-carboxamide + Hydrogen peroxide + H+ (R04085, EC 1.2.3.1). Catalysed by aldehyde oxidase: AOX1 (135450115).
1-Methylnicotinamide => N1-Methyl-2-pyridone-5-carboxamide. 1-Methylnicotinamide + Oxygen + H2O <=> N1-Methyl-2-pyridone-5-carboxamide + Hydrogen peroxide + H+ (R08408, EC 1.2.3.1). Catalysed by aldehyde oxidase: AOX1.
NAD+ => Nicotinamide D-ribonucleotide. NAD+ + H2O <=> AMP + Nicotinamide D-ribonucleotide (R00103, EC 3.6.1.22, 3.6.1.9). Catalysed by ectonucleotide pyrophosphatase/phosphodiesterase family member 1/3: ENPP1, ENPP3; NAD+ diphosphatase: NUDT13, NUDT12.
Nicotinamide D-ribonucleotide <=> NAD+. ATP + Nicotinamide D-ribonucleotide <=> Diphosphate + NAD+ (R00137, EC 2.7.7.1, 2.7.7.18). Catalysed by nicotinamide mononucleotide adenylyltransferase: NMNAT2, NMNAT3, NMNAT1.
NAD+ => NADP+. ATP + NAD+ <=> ADP + NADP+ (R00104, EC 2.7.1.23). Catalysed by NAD+ kinase: NADK (135456703), NADK2 (135459457).
NADP+ => Nicotinamide. NADP+ + Nicotinate <=> Nicotinamide + Nicotinic acid adenine dinucleotide phosphate (R00119, EC 2.4.99.20). Catalysed by ADP-ribosyl cyclase 1: 135447074; ADP-ribosyl cyclase 2: BST1.
NAD+ => Nicotinamide. NAD+ + Histone N6-acetyl-L-lysine + H2O <=> Nicotinamide + Histone-L-lysine + O-Acetyl-ADP-ribose + H+ (R10633, EC 2.3.1.286). Catalysed by NAD-dependent protein deacetylase sirtuin 1: SIRT1 (135449977); NAD-dependent protein deacetylase sirtuin 2: SIRT2 (135461089); NAD-dependent protein deacetylase sirtuin 3: SIRT3 (135449065); NAD-dependent protein deacetylase/lipoamidase sirtuin 4: SIRT4 (135454432); NAD-dependent protein deacetylase sirtuin 5: SIRT5 (135444073); NAD-dependent protein deacetylase sirtuin 6: SIRT6 (135458820); NAD-dependent protein deacetylase sirtuin 7: SIRT7 (135455285).
NAD+ => Nicotinamide. NAD+ + Protein N6-acetyl-L-lysine + H2O <=> Nicotinamide + Protein lysine + O-Acetyl-ADP-ribose + H+ (R10634, EC 2.3.1.286). Catalysed by NAD-dependent protein deacetylase sirtuin 1: SIRT1; NAD-dependent protein deacetylase sirtuin 2: SIRT2; NAD-dependent protein deacetylase sirtuin 3: SIRT3; NAD-dependent protein deacetylase/lipoamidase sirtuin 4: SIRT4; NAD-dependent protein deacetylase sirtuin 5: SIRT5; NAD-dependent protein deacetylase sirtuin 6: SIRT6; NAD-dependent protein deacetylase sirtuin 7: SIRT7.
NAD+ <=> NADP+. NADPH + NAD+ + H+ <=> NADP+ + NADH + H+ (R13176, EC 7.1.1.1). Catalysed by proton-translocating NAD(P)+ transhydrogenase: NNT (135460186).
Nicotinamide D-ribonucleotide <=> Nicotinamide. Nicotinamide D-ribonucleotide + Diphosphate <=> Nicotinamide + 5-Phospho-alpha-D-ribose 1-diphosphate (R01271, EC 2.4.2.12). Catalysed by nicotinamide phosphoribosyltransferase: NAMPT (135442727).
Nicotinamide D-ribonucleotide => Nicotinamide-beta-riboside. Nicotinamide D-ribonucleotide + H2O <=> Nicotinamide-beta-riboside + Orthophosphate (R02323, EC 3.1.3.5). Catalysed by 5'-nucleotidase: NT5C1B, 135448958, NT5C2, NT5M, NT5C, 135456876, NT5C1A; 5'-nucleotidase: NT5E.
Nicotinamide-beta-riboside <=> Nicotinamide. Nicotinamide-beta-riboside + Orthophosphate <=> Nicotinamide + alpha-D-Ribose 1-phosphate (R02294, EC 2.4.2.1). Catalysed by purine-nucleoside phosphorylase: 135452976, PNP.
Nicotinamide-beta-riboside => Nicotinamide D-ribonucleotide. ATP + Nicotinamide-beta-riboside <=> ADP + Nicotinamide D-ribonucleotide (R02324, EC 2.7.1.22). Catalysed by nicotinamide/nicotinate riboside kinase: 135452456, NMRK2, NMRK1.
